EMBL GEMs Mastigocoleus testarum BC008: Membrane Metabolism
Organism: Mastigocoleus testarum BC008
4 reactions and 2 genes.
The model file names no subsystems; reactions are grouped by the subsystem or pathway that their identifiers have in BiGG, VMH, KEGG or MetaCyc, so a group may be only a fragment of its pathway.

reaction | equation | compartment | EC | gene rule | PMID
GGLUCT2 | 5 L Glutamyl L alanine → L-Alanine + 5-Oxoproline | cytosol | - | - | -
FACOALPREPH | ATP + CoA + Phthiocerol precursor → AMP + Diphosphate + Phthiocerol precursor bound coenzyme A | cytosol | - | WP_027840653.1 | -
PREPTTA | Acyl carrier protein + Phthiocerol precursor bound coenzyme A ⇌ CoA + Phthiocerol precursor bound ACP | cytosol | - | - | -
PREPHACPH | H2O + Phthiocerol precursor bound ACP → Acyl carrier protein + H+ + Phthiocerol precursor | cytosol | - | WP_027846045.1 | -

Genes: WP_027840653.1, WP_027846045.1